L-arginine biosynthesis in Saccharopolyspora flava

Class: Amino-acid biosynthesis. Proteins placed by automatic annotation (unreviewed entries).

Sub-pathway: N(2)-acetyl-L-ornithine from L-glutamate
Step 1 of 4: amino-acid N-acetyltransferase (EC 2.3.1.1); glutamate N-acetyltransferase (EC 2.3.1.35). Genes: argJ (SAMN05660874_02109, A0A1I6RDG4)
  L-glutamate + acetyl-CoA = N-acetyl-L-glutamate + CoA + H(+) [RHEA:24292]
  N(2)-acetyl-L-ornithine + L-glutamate = N-acetyl-L-glutamate + L-ornithine [RHEA:15349]
Step 2 of 4: acetylglutamate kinase (EC 2.7.2.8). Genes: argB (SAMN05660874_02108, A0A1I6RDF4)
  N-acetyl-L-glutamate + ATP = N-acetyl-L-glutamyl 5-phosphate + ADP [RHEA:14629]
Step 3 of 4: N-acetyl-gamma-glutamyl-phosphate reductase (EC 1.2.1.38). Genes: argC (SAMN05660874_02110, A0A1I6RE10)
  N-acetyl-L-glutamate 5-semialdehyde + phosphate + NADP(+) = N-acetyl-L-glutamyl 5-phosphate + NADPH + H(+) [RHEA:21588]
Step 4 of 4: acetylornithine transaminase (EC 2.6.1.11). Genes: argD (SAMN05660874_02107, A0A1I6RD43)
  N(2)-acetyl-L-ornithine + 2-oxoglutarate = N-acetyl-L-glutamate 5-semialdehyde + L-glutamate [RHEA:18049]

Sub-pathway: carbamoyl phosphate from bicarbonate
Step 1 of 1: carbamoyl-phosphate synthase (glutamine-hydrolyzing) (EC 6.3.5.5). Genes: carA (SAMN05660874_05402, A0A1I6UYW3)
  hydrogencarbonate + L-glutamine + 2 ATP + H2O = carbamoyl phosphate + L-glutamate + 2 ADP + phosphate + 2 H(+) [RHEA:18633]
  L-glutamine + H2O = L-glutamate + NH4(+) [RHEA:15889]
Step 1 of 1: carbamoyl-phosphate synthase (glutamine-hydrolyzing) (EC 6.3.5.5); carbamoyl-phosphate synthase (ammonia) (EC 6.3.4.16). Genes: carB (SAMN05660874_05403, A0A1I6UYY1)
  hydrogencarbonate + L-glutamine + 2 ATP + H2O = carbamoyl phosphate + L-glutamate + 2 ADP + phosphate + 2 H(+) [RHEA:18633]
  hydrogencarbonate + NH4(+) + 2 ATP = carbamoyl phosphate + 2 ADP + phosphate + 2 H(+) [RHEA:18029]

Sub-pathway: L-arginine from L-ornithine and carbamoyl phosphate
Step 2 of 3: argininosuccinate synthase (EC 6.3.4.5). Genes: argG (SAMN05660874_03492, A0A1I6SW88)
  L-citrulline + L-aspartate + ATP = 2-(N(omega)-L-arginino)succinate + AMP + diphosphate + H(+) [RHEA:10932]
Step 3 of 3: argininosuccinate lyase (EC 4.3.2.1). Genes: argH (SAMN05660874_02104, A0A1I6RD70)
  2-(N(omega)-L-arginino)succinate = fumarate + L-arginine [RHEA:24020]

Not placed at a step:
Other members. Genes: argR (SAMN05660874_02105, A0A1I6RD68), SAMN05660874_04113 (A0A1I6TN51)
